Glycolysis in Nonlabens dokdonensis DSW-6

Genome GCF_000332115.1 (Bacteroidota); 10 of 18 orthologous groups present.

- Pgi, Glucose-6-phosphate isomerase (COG0166; EC 5.3.1.9): DDD_RS04275 (WP_015361534.1, 543 aa)
  alpha-D-glucose 6-phosphate = beta-D-fructose 6-phosphate
- PfkA, 6-phosphofructokinase, ATP- or PPi-dependent (COG0205; EC 2.7.1.11;EC 2.7.1.90): DDD_RS16160 (WP_041567515.1, 328 aa)
  beta-D-fructose 6-phosphate + ATP = beta-D-fructose 1,6-bisphosphate + ADP + H(+); beta-D-fructose 6-phosphate + diphosphate = beta-D-fructose 1,6-bisphosphate + phosphate + H(+)
- RbsK, 6-phosphofructokinase, ribokinase family (COG0524; EC 2.7.1.11): DDD_RS01670 (WP_015360983.1, 331 aa), DDD_RS05210 (WP_015361729.1, 306 aa)
  beta-D-fructose 6-phosphate + ATP = beta-D-fructose 1,6-bisphosphate + ADP + H(+)
- Fba, Fructose bisphosphate aldolase, class II (COG0191; EC 4.1.2.13): DDD_RS08745 (WP_015362470.1, 355 aa)
  beta-D-fructose 1,6-bisphosphate = D-glyceraldehyde 3-phosphate + dihydroxyacetone phosphate
- TpiA, Triosephosphate isomerase (COG0149; EC 5.3.1.1): DDD_RS00250 (WP_015360675.1, 250 aa)
  D-glyceraldehyde 3-phosphate = dihydroxyacetone phosphate
- GapA, Glyceraldehyde-3-phosphate dehydrogenase (COG0057; EC 1.2.1.12): DDD_RS02765 (WP_015361210.1, 335 aa), DDD_RS12200 (WP_015363199.1, 483 aa), DDD_RS16155 (WP_015364034.1, 334 aa)
  D-glyceraldehyde 3-phosphate + phosphate + NAD(+) = (2R)-3-phospho-glyceroyl phosphate + NADH + H(+)
- Pgk, 3-phosphoglycerate kinase (COG0126; EC 2.7.2.3): DDD_RS06755 (WP_015362053.1, 393 aa)
  (2R)-3-phosphoglycerate + ATP = (2R)-3-phospho-glyceroyl phosphate + ADP
- GpmI, Phosphoglycerate mutase, BPG-independent (COG0696; EC 5.4.2.12): DDD_RS09720 (WP_041567077.1, 504 aa)
  (2R)-2-phosphoglycerate = (2R)-3-phosphoglycerate
- Eno, Enolase (COG0148; EC 4.2.1.11): DDD_RS02420 (WP_015361138.1, 428 aa)
  (2R)-2-phosphoglycerate = phosphoenolpyruvate + H2O
- PykF, Pyruvate kinase (COG0469; EC 2.7.1.40): DDD_RS06025 (WP_015361900.1, 476 aa)
  pyruvate + ATP = phosphoenolpyruvate + ADP + H(+)
Not found in this genome: Glk (COG0837), Hxk (COG5026), OxdD (COG2140), Pfk2 (COG4809), Fba1 (COG3588), FbaB (COG1830), GpmA (COG0588), ApgM (COG3635)
